1,6-anhydro-N-acetylmuramate degradation in Thiohalomonas denitrificans

Class: Amino-sugar metabolism. Proteins placed by automatic annotation (unreviewed entries).

Member: anhydro-N-acetylmuramic acid kinase (EC 2.7.1.170). Genes: anmK (SAMN03097708_00516, A0A1G5PR68)
  1,6-anhydro-N-acetyl-beta-muramate + ATP + H2O = N-acetyl-D-muramate 6-phosphate + ADP + H(+) [RHEA:24952]
